Organism: Mus musculus (translated from human by orthology)
Evidence: text mining, prediction, high-throughput screens or automatic expansion of pathway diagrams; not curated as such by hand

Text-mined or predicted regulation:
Tp53 (Cellular tumor antigen p53) regulates transcription of [this gene product] [PAZAR, DoRothEA confidence D; PMID 21394211]
Transcription factors without a cited paper, each regulates transcription of [this gene product]: Ctcf [PAZAR, DoRothEA confidence D]

Target: Pla2g2f
Identifier: Q9QZT4
Protein name: Group IIF secretory phospholipase A2